Organism: Epibacterium ulvae. Proteins placed by automatic annotation (unreviewed entries).

Sub-pathway: N(2)-acetyl-L-ornithine from L-glutamate
Step 1 of 4: amino-acid N-acetyltransferase (EC 2.3.1.1); glutamate N-acetyltransferase (EC 2.3.1.35). Genes: argJ (SAMN04488118_1105, A0A1G5R7C4)
  L-glutamate + acetyl-CoA = N-acetyl-L-glutamate + CoA + H(+) [RHEA:24292]
  N(2)-acetyl-L-ornithine + L-glutamate = N-acetyl-L-glutamate + L-ornithine [RHEA:15349]
Step 2 of 4: acetylglutamate kinase (EC 2.7.2.8). Genes: argB (SAMN04488118_11936, A0A1G5RIB8)
  N-acetyl-L-glutamate + ATP = N-acetyl-L-glutamyl 5-phosphate + ADP [RHEA:14629]
Step 3 of 4: N-acetyl-gamma-glutamyl-phosphate reductase (EC 1.2.1.38). Genes: argC (SAMN04488118_10363, A0A1G5Q657)
  N-acetyl-L-glutamate 5-semialdehyde + phosphate + NADP(+) = N-acetyl-L-glutamyl 5-phosphate + NADPH + H(+) [RHEA:21588]
Step 4 of 4: acetylornithine transaminase (EC 2.6.1.11). Genes: argD (SAMN04488118_102101, A0A1G5PUU6)
  N(2)-acetyl-L-ornithine + 2-oxoglutarate = N-acetyl-L-glutamate 5-semialdehyde + L-glutamate [RHEA:18049]

Sub-pathway: carbamoyl phosphate from bicarbonate
Step 1 of 1: carbamoyl-phosphate synthase (glutamine-hydrolyzing) (EC 6.3.5.5). Genes: carA (SAMN04488118_108105, A0A1G5R3Y2)
  hydrogencarbonate + L-glutamine + 2 ATP + H2O = carbamoyl phosphate + L-glutamate + 2 ADP + phosphate + 2 H(+) [RHEA:18633]
  L-glutamine + H2O = L-glutamate + NH4(+) [RHEA:15889]
Step 1 of 1: carbamoyl-phosphate synthase (glutamine-hydrolyzing) (EC 6.3.5.5); carbamoyl-phosphate synthase (ammonia) (EC 6.3.4.16). Genes: carB (SAMN04488118_10273, A0A1G5PU95)
  hydrogencarbonate + L-glutamine + 2 ATP + H2O = carbamoyl phosphate + L-glutamate + 2 ADP + phosphate + 2 H(+) [RHEA:18633]
  hydrogencarbonate + NH4(+) + 2 ATP = carbamoyl phosphate + 2 ADP + phosphate + 2 H(+) [RHEA:18029]

Sub-pathway: L-arginine from L-ornithine and carbamoyl phosphate
Step 2 of 3: argininosuccinate synthase (EC 6.3.4.5). Genes: argG (SAMN04488118_11433, A0A1G5RE29)
  L-citrulline + L-aspartate + ATP = 2-(N(omega)-L-arginino)succinate + AMP + diphosphate + H(+) [RHEA:10932]
Step 3 of 3: argininosuccinate lyase (EC 4.3.2.1). Genes: argH (SAMN04488118_101211, A0A1G5PKJ2)
  2-(N(omega)-L-arginino)succinate = fumarate + L-arginine [RHEA:24020]

Pathway: L-arginine biosynthesis (amino-acid biosynthesis) in Epibacterium ulvae.
